One subsystem of EMBL GEMs Shimia haliotis DSM 28453, a genome-scale metabolic model of Shimia haliotis DSM 28453: 13 reactions and 18 genes.
The model file names no subsystems; reactions are grouped by the subsystem or pathway that their identifiers have in BiGG, VMH, KEGG or MetaCyc, so a group may be only a fragment of its pathway.

reaction | equation | compartment | EC | gene rule | PMID
Aspartate kinase | L-Aspartate + ATP <-> 4-Phospho-L-aspartate + ADP | cytosol | 2.7.2.4 | WP_093319091.1 | -
Aspartate-semialdehyde dehydrogenase | L-Aspartate 4-semialdehyde + NADP+ + Phosphate <-> 4-Phospho-L-aspartate + H+ + NADPH | cytosol | 1.2.1.11 | WP_093325620.1 | -
L-allo-threonine dehydrogenase | L-Allo-threonine + NADP+ <-> L-2-Amino-3-oxobutanoate + H+ + NADPH | cytosol | 1.1.1.381 | WP_093325649.1 or WP_093326012.1 | -
Homoserine dehydrogenase (NADPH) | L-Homoserine + NADP+ <-> L-Aspartate 4-semialdehyde + H+ + NADPH | cytosol | 1.1.1.3 | WP_093324203.1 | -
Dihydrodipicolinate synthase | L-Aspartate 4-semialdehyde + Pyruvate -> 2,3-Dihydrodipicolinate + H+ + 2 H2O | cytosol | - | WP_093323713.1 or WP_093323740.1 or WP_093324310.1 | -
Dihydrodipicolinate reductase (NADPH) | 2,3-Dihydrodipicolinate + H+ + NADPH -> NADP+ + 2,3,4,5-Tetrahydrodipicolinate | cytosol | 1.3.1.26 | WP_093323565.1 | -
Tetrahydrodipicolinate succinylase | H2O + Succinyl-CoA + 2,3,4,5-Tetrahydrodipicolinate -> CoA + N-Succinyl-2-L-amino-6-oxoheptanedioate | cytosol | 2.3.1.117 | WP_093322923.1 or WP_093324666.1 | -
Succinyldiaminopimelate transaminase | 2-Oxoglutarate + N-Succinyl-LL-2,6-diaminoheptanedioate <-> L-Glutamate + N-Succinyl-2-L-amino-6-oxoheptanedioate | cytosol | 2.6.1.17 | WP_093322856.1 or WP_093324966.1 | -
Homoserine kinase | ATP + L-Homoserine -> ADP + H+ + O-Phospho-L-homoserine | cytosol | 2.7.1.39 | - | -
Threonine synthase | H2O + O-Phospho-L-homoserine -> Phosphate + L-Threonine | cytosol | 4.2.3.1 | WP_093325106.1 | -
Succinyl-diaminopimelate desuccinylase | H2O + N-Succinyl-LL-2,6-diaminoheptanedioate -> LL-2,6-Diaminoheptanedioate + Succinate | cytosol | 3.5.1.18 | WP_093322933.1 or WP_093323583.1 | -
Diaminopimelate epimerase | LL-2,6-Diaminoheptanedioate <-> Meso-2,6-Diaminoheptanedioate | cytosol | 5.1.1.7 | WP_093323080.1 | -
Diaminopimelate decarboxylase | Meso-2,6-Diaminoheptanedioate + H+ -> CO2 + L-Lysine | cytosol | 4.1.1.20 | WP_093322420.1 | -

Subsystem: Threonine and Lysine Metabolism